A KEGG organism pathway
Organism: Lichenostomus cassidix (helmeted honeyeater)
Derived from the reference map by orthology, which does not show that the pathway is active here.
Only part of this genome's gene assignments is listed here.

Reactions:
D-Glucose 1-phosphate <=> D-Glucose 6-phosphate (R08639, EC 5.4.2.2). Catalysed by phosphoglucomutase: PGM1 (146433619).
D-Glucose 6-phosphate <=> 1D-myo-Inositol 3-phosphate (R07324, EC 5.5.1.4). Catalysed by myo-inositol-1-phosphate synthase: ISYNA1 (146426080).
1D-myo-Inositol 3-phosphate => myo-Inositol. 1D-myo-Inositol 3-phosphate + H2O <=> myo-Inositol + Orthophosphate (R01187, EC 3.1.3.25). Catalysed by myo-inositol-1(or 4)-monophosphatase: IMPA2 (146441841), IMPA1 (146442173).
D-Glucose => D-Glucose 6-phosphate. ATP + D-Glucose <=> ADP + D-Glucose 6-phosphate (R00299, EC 2.7.1.1). Catalysed by hexokinase: LOC146428116 (146428116), HK3 (146431352), LOC146435609 (146435609), HK1 (146435610).

This pathway is Streptomycin biosynthesis - Lichenostomus cassidix (helmeted honeyeater).
KEGG pathway lcai00521
Class: Metabolism > Biosynthesis of other secondary metabolites

Streptomycin is an aminocyclitol-aminoglycoside antibiotic produced by Streptomyces griseus. Streptomycin consists of aminocyclitol (streptidine), 6-deoxyhexose (streptose), and N-methyl-L-glucosamine moieties, which are formed by independent biosynthetic pathways. All of the moieties are derived from D-glucose. The streptidine moiety is synthesized via myo-inositol, which is then oxidized at C-1 and transaminated to give scyllo-inosamine. After phosphorylation, the compound is transamidinated by arginine. The same procedure is repeated at the C-3 position. The streptose moiety is made from D-glucose via a dTDP-glucose pathway. The exact biosynthetic route for the N-methyl-L-glucosamine moiety is unknown, though the biosynthetic gene cluster have been proposed.
